EMBL GEMs Denitrobacterium detoxificans NPOH1, a genome-scale metabolic model of Denitrobacterium detoxificans NPOH1: subsystems with one or two reactions
The model file names no subsystems; reactions are grouped by the subsystem or pathway that their identifiers have in BiGG, VMH, KEGG or MetaCyc, so a group may be only a fragment of its pathway.

Ubiquinone and other terpenoid-quinone biosynthesis
- 2-Oxoglutarate + H+ + Isochorismate -> 2-Succinyl-6-hydroxy-2,4-cyclohexadiene-1-carboxylate + CO2 + Pyruvate in the cytosol. 2 succinyl 6 hydroxy 2 4 cyclohexadiene 1 carboxylate synthase (EC 2.2.1.9, 2.5.1.64, 4.1.1.71), encoded by WP_082868036.1.

Lipids
- Acetyl-CoA + Decanoyl CoA <-> 3-Oxododecanoyl-CoA + CoA in the cytosol. Acetyl CoA C acyltransferase  decanoyl CoA (EC 2.3.1.16), no gene assigned.
- NAD+ + Decanoyl CoA <-> Trans-Dec-2-enoyl-CoA + H+ + NADH in the cytosol. Acyl CoA dehydrogenase  decanoyl CoA (EC 1.1.1, 1.3.99.3), encoded by WP_066661940.1 or WP_066661961.1.

Aminosugars metabolism
- N-Acetyl-D-glucosamine 6-phosphate <-> N-Acetyl-D-glucosamine 1-phosphate in the cytosol. Phosphoacetylglucosamine mutase (EC 5.4.2.3), encoded by WP_066660827.1.

Propanoate metabolism
- ATP + CoA + Propionate (n-C3:0) -> AMP + Propanoyl-CoA + Diphosphate in the cytosol. Acetyl-CoA synthase (propionate) (EC 6.2.1.17), encoded by WP_066663317.1.

Nucleotides
- DAMP + DATP <-> 2 DADP in the cytosol. Adenylate kinase (d form), encoded by WP_066663227.1.

Thiamine metabolism
- 5-amino-1-(5-phospho-D-ribosyl)imidazole + 2 H+ -> 4-Amino-5-hydroxymethyl-2-methylpyrimidine + Glycolaldehyde + Phosphate in the cytosol. 4 amino 5 hydroxymethyl 2 methylpyrimidine synthetase, no gene assigned.

IMP Biosynthesis
- 5-amino-1-(5-phospho-D-ribosyl)imidazole + CO2 <-> 5-amino-1-(5-phospho-D-ribosyl)imidazole-4-carboxylate + H+ in the cytosol. Phosphoribosylaminoimidazole carboxylase (EC 4.1.1.21), encoded by WP_066660643.1.

Tryptophan metabolism
- H2O + NAD+ + Indole 3 acetaldehyde -> 2 H+ + NADH + Indole 3 acetate in the cytosol. Aldehyde dehydrogenase (indole-3-acetaldehyde, NAD) (EC 1.2.1.3), no gene assigned.
- 2-Oxoglutarate + L-Tryptophan <-> L-Glutamate + Indolepyruvate in the cytosol. Tryptophan transaminase (EC 2.6.1.27), encoded by WP_066664129.1.

ATP-driven transport
- ATP [cytosol] + H2O [cytosol] + L-Arginine [extracellular space] -> ADP [cytosol] + L-Arginine [cytosol] + H+ [cytosol] + Phosphate [cytosol]. L-arginine transport via ABC system (EC 3.6.3.21), encoded by WP_066661228.1 and WP_066663876.1 and WP_066663879.1.

ARG transport
- Ornithine [cytosol] + L-Arginine [extracellular space] <-> L-Arginine [cytosol] + Ornithine [extracellular space]. Arginine/ornithine antiporter, encoded by WP_066664606.1.

Nitrogen metabolism
- ATP + CO2 + Ammonium <-> ADP + Carbamoyl phosphate + 2 H+ in the cytosol. Carbamate kinase (EC 2.7.2.2), encoded by WP_066661212.1 or WP_066662279.1.
- 3 Ubiquinol-8 [cytosol] + 2 H+ [periplasm] + Nitrite [periplasm] -> 3 Ubiquinone-8 [cytosol] + 2 H2O [periplasm] + Ammonium [periplasm]. Nitrite Reductase (Ubiquinole-8, periplasm), no gene assigned.

Pyrimidine metabolism
- DCMP + H+ + H2O <-> DUMP + Ammonium in the cytosol. DCMP deaminase (EC 3.5.4.12), encoded by WP_066663780.1.

Riboflavin metabolism
- GTP + 3 H2O -> Formate + 2 H+ + Diphosphate + 2 5 Diamino 6 hydroxy 4 5 phosphoribosylamino pyrimidine in the cytosol. GTP cyclohydrolase II, encoded by WP_082867940.1.
- H+ + H2O + 2 5 Diamino 6 hydroxy 4 5 phosphoribosylamino pyrimidine -> 5-Amino-6-(5'-phosphoribosylamino)uracil + Ammonium in the cytosol. Diaminohydroxyphosphoribosylaminopyrimidine deaminase, encoded by WP_082867941.1.

Polyprenyl Metabolism
- Farnesyl diphosphate + 7 Isopentenyl diphosphate -> 7 Diphosphate + All trans Decaprenyl diphosphate in the cytosol. Decaprenyl synthase (EC 2.5.1.91), encoded by WP_066664823.1.
- Isopentenyl diphosphate + All trans Decaprenyl diphosphate -> Diphosphate + Undecaprenyl diphosphate in the cytosol. Undecaprenyl-diphosphate synthase, encoded by WP_066664823.1.

Fructose and mannose metabolism
- D-Fructose 1-phosphate <-> Dihydroxyacetone phosphate + D-Glyceraldehyde in the cytosol. D Fructose 1 phosphate D glyceraldehyde 3 phosphate lyase (EC 4.1.2.13), encoded by WP_066663673.1.
- NAD+ + D-Sorbitol -> D-Fructose + H+ + NADH in the cytosol. D sorbitol dehydrogenase  D fructose producing (EC 1.1.1.15), encoded by WP_066661174.1.

Methane metabolism
- Formate + NAD+ -> CO2 + NADH in the cytosol. Formate dehydrogenase (EC 1.2.1.2), encoded by (WP_066661021.1 and WP_066664192.1) or (WP_066661021.1 and WP_082867943.1).

Wood Ljungadhl Pathway
- CO2 + H+ + Ferredoxin (reduced form 4:2) -> Formate + Ferredoxin (oxidized form 4:2) in the cytosol. Formate Dehydrogenase(Ferredoxin dependent), encoded by WP_066659955.1 or WP_082867815.1.

Galactose metabolism
- H2O + Tryptophanyl-beta-D-glucuronide -> D-Glucuronate + H+ + L-Tryptophan in the cytosol. Beta-glucuronidase (tryptophanyl), no gene assigned.
- L-Tryptophan + UDP-D-glucuronate <-> UDP + Tryptophanyl-beta-D-glucuronide in the cytosol. Glucuronosyltransferase (tryptophanyl), no gene assigned.

Putative Transporters
- 4-Aminobutanoate [cytosol] + L-Glutamate [extracellular space] <-> L-Glutamate [cytosol] + 4-Aminobutanoate [extracellular space]. 4-aminobutyrate/glutamate antiport, encoded by WP_066661208.1.

Glyoxylate Metabolism
- ATP + (R)-Glycerate -> 3-Phospho-D-glycerate + ADP + H+ in the cytosol. Glycerate kinase (EC 2.7.1.31), no gene assigned.

Glyoxylate and dicarboxylate metabolism
- Glycolate + O2 -> Glyoxylate + Hydrogen peroxide in the cytosol. Glycolate oxidase (EC 1.1.3.15), encoded by WP_066664159.1.

Glutathione metabolism
- 2 Reduced glutathione + Hydrogen peroxide -> Oxidized glutathione + 2 H2O in the cytosol. Glutathione peridoxase (EC 1.11.1.9), encoded by WP_082867955.1.

Nitrite metabolism
- 2 H+ + NADH + Hydroxylamine -> H2O + NAD+ + Ammonium in the cytosol. Hydroxylamine reductase (EC 1.7.99.1), encoded by WP_066665222.1.

Butanoate metabolism
- CO2 + H2O <-> H+ + Bicarbonate in the cytosol. HCO3 equilibration reaction (EC 4.2.1.1), spontaneous (no gene).

Transport, Outer Membrane
- 4-Hydroxyphenylacetate [extracellular space] <-> 4-Hydroxyphenylacetate [periplasm]. 4-hydroxyphenylacetate transport via diffusion (extracellular to periplasm), no gene assigned.
- H+ [periplasm] + Salmochelin-S4-Fe-III [extracellular space] -> H+ [cytosol] + Salmochelin-S4-Fe-III [periplasm]. Salmochelin S4 Fe III transport via ton system extracellular, no gene assigned.

Central Metabolism
- Butanoyl-CoA <-> Isobutyryl-CoA in the cytosol. Isobutyryl-CoA mutase (EC 5.4.99.13), no gene assigned.
- ATP + Phosphate + Pyruvate -> AMP + H+ + Phosphoenolpyruvate + Diphosphate in the cytosol. Pyruvate,phosphate dikinase. (EC 2.7.9.1), encoded by WP_066661804.1.

Citrate cycle (TCA cycle)
- Isocitrate + NAD+ <-> 2-Oxoglutarate + CO2 + NADH in the cytosol. Isocitrate dehydrogenase (NAD) (EC 1.1.1.41), encoded by WP_066660723.1.

Methylglyoxal Metabolism
- Dihydroxyacetone phosphate -> Methylglyoxal + Phosphate in the cytosol. Methylglyoxal synthase (EC 4.2.3.3), encoded by WP_066662875.1 (can also be spontaneous).
- H+ + Methylglyoxal + NADPH -> L-Lactaldehyde + NADP+ in the cytosol. L-Lactaldehyde:NADP+ 1-oxidoreductase (EC 1.2.1.49), no gene assigned.

Nicotinate and nicotinamide metabolism
- H+ + Nicotinate + 5-Phospho-alpha-D-ribose 1-diphosphate -> Nicotinate D-ribonucleotide + Diphosphate in the cytosol. NAPRTase (EC 2.4.2.11), encoded by WP_066662991.1.

Purine metabolism
- ATP + IDP -> ADP + ITP in the cytosol. Nucleoside diphosphate kinase  ATPIDP (EC 2.7.4.6), encoded by WP_066662922.1.

Biomass and maintenance functions
- ATP + H2O -> ADP + H+ + Phosphate in the cytosol. Nucleoside-triphosphatase (ATP) (EC 3.6.4.9), encoded by WP_066659856.1 or WP_066659880.1 or WP_074777316.1.
- ATP + H2O -> ADP + H+ + Phosphate in the cytosol. ATP maintenance requirement (EC 3.6.1.15, 3.6.1.3, 3.6.1.5), spontaneous (no gene).

Nitrate Reduction Pathway
- 5 H+ + Nitrite + 2 Ferredoxin (reduced form 4:2) -> H2O + 2 Ferredoxin (oxidized form 4:2) + Hydroxylamine in the cytosol. Nitrite Reductase (hydroxylamine forming), no gene assigned.

Valine, leucine and isoleucine degradation
- 4-Methyl-2-oxopentanoate + CoA + NAD+ -> CO2 + NADH + Isovaleryl-CoA in the cytosol. 2-oxoisovalerate dehydrogenase (acylating; 4-methyl-2-oxopentaoate) (EC 1.2.1.25), no gene assigned.

Folate biosynthesis
- Chorismate + Ammonium -> 4-amino-4-deoxychorismate + H2O in the cytosol. PABB (EC 2.6.1.85), no gene assigned.

Sulfur metabolism
- H2O + 3'-Phosphoadenylyl sulfate -> 2 H+ + Adenosine 3',5'-bisphosphate + Sulfate in the cytosol. PAPSSH (EC 3.6.2.2), no gene assigned.

TCA cycle
- ATP + Bicarbonate + Pyruvate -> ADP + H+ + Oxaloacetate + Phosphate in the cytosol. Pyruvate carboxylase (EC 6.4.1.1), encoded by WP_066662479.1 or (WP_066661521.1 and WP_066661524.1).

Anaplerotic Reactions
- H2O + Diphosphate -> H+ + 2 Phosphate in the cytosol. Inorganic diphosphatase (EC 3.6.1.1), encoded by WP_066660842.1 or WP_066661044.1 or WP_066663321.1.
- H2O + Inorganic triphosphate -> H+ + Phosphate + Diphosphate in the cytosol. Inorganic triphosphatase (EC 3.6.1.25), encoded by WP_066660842.1.

Respiration
- ATP + Diphosphate -> ADP + Inorganic triphosphate in the cytosol. Polyphosphate kinase, encoded by WP_074777249.1 or WP_082867812.1.
- ATP + Phosphate -> ADP + Diphosphate in the cytosol. Polyphosphate kinase, encoded by WP_074777249.1 or WP_082867812.1.

Nucleotides and nucleic acids
- ATP + 2-(Formamido)-N1-(5-phospho-D-ribosyl)acetamidine -> ADP + 5-amino-1-(5-phospho-D-ribosyl)imidazole + H+ + Phosphate in the cytosol. Phosphoribosylaminoimidazole synthetase (EC 6.3.3.1), encoded by WP_066660879.1.

Pyridoxine Metabolism
- 2 Hydrogen peroxide + Pyridoxamine -> 2 H2O + Ammonium + 0.5 O2 + Pyridoxal in the cytosol. Pyridoxal oxidase (EC 1.4.3.5), no gene assigned.

Oxidoreduction of electron transfer metabolites
- H+ + NADPH + Succinyl-CoA <-> CoA + NADP+ + Succinic semialdehyde in the cytosol. Succinyl-coA reductase (NADPH) (EC 1.2.1.76), no gene assigned.

FUM transport
- Succinate [cytosol] + Fumarate [extracellular space] <-> Fumarate [cytosol] + Succinate [extracellular space]. Succinate:fumarate antiporter, no gene assigned.

Lipopolysaccharide biosynthesis
- DTDP-L-rhamnose + NADP+ <-> DTDP-4-dehydro-6-deoxy-L-mannose + H+ + NADPH in the cytosol. DTDP-4-dehydrorhamnose reductase (EC 1.1.1.133), encoded by WP_066664204.1.

Nucleotide interconversion
- DUMP + Reduced FMN + 5,10-Methylenetetrahydrofolate -> DTMP + FMN + 5,6,7,8-Tetrahydrofolate in the cytosol. TMDSf (EC 2.1.1.45), no gene assigned.

Aminosugar metabolism
- H2O + UDP-N-acetyl-D-glucosamine -> N-Acetyl-D-mannosamine + H+ + UDP in the cytosol. UDP-N-acetyl-D-glucosamine 2-epimerase (Hydrolysis) (EC 5.1.3.7), encoded by WP_066663991.1.